A KEGG organism pathway
Organism: Pseudomonas agarici (Prokaryotes > Bacteria > other Gammaproteobacteria > Pseudomonas)
Derived from the reference map by orthology, which does not show that the pathway is active here.
Only part of this genome's gene assignments is listed here.

Reactions
- 3-Fluorocyclohexadiene-cis,cis-1,2-diol-1-carboxylate => 3-Fluorocatechol. 3-Fluorocyclohexadiene-cis,cis-1,2-diol-1-carboxylate + NAD+ <=> 3-Fluorocatechol + NADH + CO2 + H+ (R08111, EC 1.3.1.25). Catalysed by dihydroxycyclohexadiene carboxylate dehydrogenase: benD (AWM79_11345).
- 5-Fluorocyclohexadiene-cis,cis-1,2-diol-1-carboxylate => 4-Fluorocatechol. 5-Fluorocyclohexadiene-cis,cis-1,2-diol-1-carboxylate + NAD+ <=> 4-Fluorocatechol + NADH + CO2 + H+ (R08112, EC 1.3.1.25). Catalysed by dihydroxycyclohexadiene carboxylate dehydrogenase: benD.
- 4-Fluorocyclohexadiene-cis,cis-1,2-diol-1-carboxylate => 4-Fluorocatechol. 4-Fluorocyclohexadiene-cis,cis-1,2-diol-1-carboxylate + NAD+ <=> 4-Fluorocatechol + NADH + CO2 + H+ (R08113, EC 1.3.1.25). Catalysed by dihydroxycyclohexadiene carboxylate dehydrogenase: benD.

The pathway described above: Fluorobenzoate degradation - Pseudomonas agarici
KEGG pathway pagb00364
Class: Metabolism > Xenobiotics biodegradation and metabolism
